Valine biosynthesis

Organism: Rosa chinensis
Source: Plant Reactome R-RCH-1119600; GO: L-valine biosynthetic process (GO:0009099)

Inferred computationally, by protein orthology, from the curated rice pathway; names of forms and residue numbers follow that pathway's proteins.

Part of: Amino acid biosynthesis

Steps in order:

Step 1: acetolactate synthase
Equation: 2 PYR -> 2-acetolactate + CO2
Takes place in: cytosol
Catalyst: acetolactate synthase, acetolactate synthase activity (EC 2.2.1.6)
Where:
  PYR = pyruvate
  2-acetolactate = (2S)-2-hydroxy-2-methyl-3-oxobutanoic acid
  acetolactate synthase = any of Homologues of ACT domain containing protein (LOC_OS11G14950.1), Homologues of ACT domain containing protein (LOC_OS02G39570.1), Homologues of Indole-3-pyruvic acid decarboxylase (LOC_OS07G49250.1), LOC112164918, Homologues of tartronate-semialdehyde synthase
  Homologues of ACT domain containing protein (LOC_OS11G14950.1) = any of LOC112165996, RchiOBHm_Chr5g0025461
  Homologues of ACT domain containing protein (LOC_OS02G39570.1) = any of LOC112186520, LOC112165996
  Homologues of Indole-3-pyruvic acid decarboxylase (LOC_OS07G49250.1) = any of LOC112167547, LOC112192290, LOC112180095
  Homologues of tartronate-semialdehyde synthase = any of LOC112167547, LOC112192290, LOC112180095
Followed by: step 2

Step 2: ketol-acid reductoisomerase
Equation: 2-acetolactate + NADPH + H+ -> 2,3-dihydroxy-isovalerate + NADP+
Takes place in: cytosol
Catalyst: LOC112187593, ketol-acid reductoisomerase activity (EC 1.1.1.86)
Where:
  2,3-dihydroxy-isovalerate = (R)-2,3-dihydroxy-3-methylbutanoic acid
Followed by: step 3

Step 3: dihydroxy-acid dehydratase
Equation: 2,3-dihydroxy-isovalerate -> H2O + KIV
Takes place in: cytosol
Catalyst: LOC112194634, dihydroxy-acid dehydratase activity (EC 4.2.1.9)
Where:
  KIV = 3-methyl-2-oxobutanoate
Followed by: step 4
Leads on, in another pathway, to: 2-isopropylmalate synthase (in Leucine biosynthesis); Branched-chain amino acid aminotransferase (in Pantothenate biosynthesis I)

Step 4: branched-chain amino acid aminotransferase - reverse
Equation: L-Glu + KIV -> L-Val + 2OG
Takes place in: cytosol
Where:
  L-Glu = L-glutamate(1-)
  L-Val = L-valine zwitterion
  2OG = 2-oxoglutarate(2-)

Genes (9): LOC112164918, LOC112165996, LOC112167547, LOC112180095, LOC112186520, LOC112187593, LOC112192290, LOC112194634, RchiOBHm_Chr5g0025461